One subsystem of EMBL GEMs Planctomicrobium piriforme DSM 26348, a genome-scale metabolic model of Planctomicrobium piriforme DSM 26348: 5 reactions and 5 genes.
The model file names no subsystems; reactions are grouped by the subsystem or pathway that their identifiers have in BiGG, VMH, KEGG or MetaCyc, so a group may be only a fragment of its pathway.

- L-Malate + NADP+ → CO2 + NADPH + Pyruvate in the cytosol. Malic enzyme (NADP) (EC 1.1.1.40), encoded by WP_092050281.1.
- H2O + Diphosphate → H+ + 2 Phosphate in the cytosol. Inorganic diphosphatase (EC 3.6.1.1), encoded by WP_092046757.1 or WP_092052108.1.
- H2O + Inorganic triphosphate → H+ + Phosphate + Diphosphate in the cytosol. Inorganic triphosphatase (EC 3.6.1.25), encoded by WP_092046757.1 or WP_092052108.1.
- CO2 + H2O + Phosphoenolpyruvate → H+ + Oxaloacetate + Phosphate in the cytosol. Phosphoenolpyruvate carboxylase (EC 4.1.1.31), encoded by WP_092053371.1.
- ATP + Oxaloacetate → ADP + CO2 + Phosphoenolpyruvate in the cytosol. Phosphoenolpyruvate carboxykinase (EC 4.1.1.49), encoded by WP_092056973.1.

Genes: WP_092050281.1, WP_092046757.1, WP_092052108.1, WP_092053371.1, WP_092056973.1

Subsystem: Anaplerotic Reactions